Gluconeogenesis in Marine Group I thaumarchaeote SCGC RSA3

Class: Carbohydrate biosynthesis. Proteins placed by automatic annotation (unreviewed entries).

Member: fructose-bisphosphatase (EC 3.1.3.11); fructose-bisphosphate aldolase (EC 4.1.2.13). Genes: fbp (SCCGRSA3_01738, A0A087RWE4)
  beta-D-fructose 1,6-bisphosphate + H2O = beta-D-fructose 6-phosphate + phosphate [RHEA:11064]
  beta-D-fructose 1,6-bisphosphate = D-glyceraldehyde 3-phosphate + dihydroxyacetone phosphate [RHEA:14729]
Member: triose-phosphate isomerase (EC 5.3.1.1). Genes: tpiA (SCCGRSA3_01641, A0A087RW57)
  D-glyceraldehyde 3-phosphate = dihydroxyacetone phosphate [RHEA:18585]
Member: phosphoenolpyruvate carboxykinase (ATP) (EC 4.1.1.49). Genes: pckA (SCCGRSA3_00695, A0A087S066)
  oxaloacetate + ATP = phosphoenolpyruvate + ADP + CO2 [RHEA:18617]
